Mismatch repair - Drosophila navojoa
KEGG pathway dnv03430
Organism: Drosophila navojoa (Eukaryotes > Animals > Insects > Diptera)
Derived from the reference map by orthology, which does not show that the pathway is active here.
Class: Genetic Information Processing > Replication and repair

DNA mismatch repair (MMR) is a highly conserved biological pathway that plays a key role in maintaining genomic stability. MMR corrects DNA mismatches generated during DNA replication, thereby preventing mutations from becoming permanent in dividing cells. MMR also suppresses homologous recombination and was recently shown to play a role in DNA damage signaling. Defects in MMR are associated with genome-wide instability, predisposition to certain types of cancer including HNPCC, resistance to certain chemotherapeutic agents, and abnormalities in meiosis and sterility in mammalian systems. The Escherichia coli MMR pathway has been extensively studied and is well characterized. In E. coli, the mismatch-activated MutS-MutL-ATP complex licenses MutH to incise the nearest unmethylated GATC sequence. UvrD and an exonuclease generate a gap. This gap is filled by pol III and DNA ligase. The GATC sites are then methylated by Dam. Several human MMR proteins have been identified based on their homology to E. coli MMR proteins. These include human homologs of MutS and MutL. Although E. coli MutS and MutL proteins are homodimers, human MutS and MutL homologs are heterodimers. The role of hemimethylated dGATC sites as a signal for strand discrimination is not conserved from E. coli to human. Human MMR is presumed to be nick-directed in vivo, and is thought to discriminate daughter and template strands using a strand-specific nick.

Genes:
- mtSSB (108649161): single-stranded DNA-binding protein, mitochondrial [K03111]
- Pms2 (108654461): mismatch repair endonuclease PMS2 [K10858]
- Mlh1 (108653954): DNA mismatch repair protein Mlh1 [K08734]
- Msh6 (108651428): probable DNA mismatch repair protein Msh6 [K08737]
- spel1 (108649356): DNA mismatch repair protein spellchecker 1 [K08735]
- Gnf1 (108660370): replication factor C subunit 1 [K10754]
- 108659937: replication factor C subunit 4 [K10755]
- RfC4 (115563116): replication factor C subunit 2 [K10755]
- RfC38 (108658835): replication factor C subunit 3 [K10756]
- RfC3 (115562519): replication factor C subunit 5 [K10756]
- PCNA (108654880): proliferating cell nuclear antigen [K04802]
- PCNA2 (115563192): proliferating cell nuclear antigen [K04802]
- tos (115562392): exonuclease 1 isoform X1 [K10746; EC 3.1.-.-]
- 108659358: replication protein A 70 kDa DNA-binding subunit-like [K07466]
- RPA2 (108650048): replication protein A 32 kDa subunit [K10739]
- RPA3 (108655965): replication protein A 14 kDa subunit A [K10740]
- PolD1 (108650216): DNA polymerase delta catalytic subunit isoform X1 [K02327; EC 2.7.7.7]
- PolD2 (108652504): DNA polymerase delta small subunit [K02328]
- PolD3 (115562646): trans-Golgi network integral membrane protein 2 [K03504]
